A KEGG organism pathway
Organism: Diabrotica virgifera virgifera (western corn rootworm) (Eukaryotes > Animals > Insects > Coleoptera)
The steps and any description are KEGG's general ones. This genome's genes are matched to them by orthology.

Reaction sequence 1
(1) Palmitoyl-CoA => trans-Hexadec-2-enoyl-CoA. Palmitoyl-CoA + FAD <=> trans-Hexadec-2-enoyl-CoA + FADH2 (R01279, EC 1.3.3.6, 1.3.8.7, 1.3.8.9). Catalysed by acyl-CoA oxidase: 114326498, 114328776, 114328777, ACOX1 (114340749); acyl-CoA dehydrogenase: Mcad (114329076); very long chain acyl-CoA dehydrogenase: Acadvl (126893250).
(2) trans-Hexadec-2-enoyl-CoA <=> (S)-3-Hydroxyhexadecanoyl-CoA. (S)-3-Hydroxyhexadecanoyl-CoA <=> trans-Hexadec-2-enoyl-CoA + H2O (R04738, EC 4.2.1.17). Catalysed by enoyl-CoA hydratase: Echs1 (114338297); enoyl-CoA hydratase / long-chain 3-hydroxyacyl-CoA dehydrogenase: Mtpalpha (126890443).
(3) (S)-3-Hydroxyhexadecanoyl-CoA <=> 3-Oxopalmitoyl-CoA. (S)-3-Hydroxyhexadecanoyl-CoA + NAD+ <=> 3-Oxopalmitoyl-CoA + NADH + H+ (R04737, EC 1.1.1.211, 1.1.1.35). Catalysed by 3-hydroxyacyl-CoA dehydrogenase: 114330728, 126879232; enoyl-CoA hydratase / long-chain 3-hydroxyacyl-CoA dehydrogenase: Mtpalpha.
(4) 3-Oxopalmitoyl-CoA <=> Tetradecanoyl-CoA + Acetyl-CoA. Tetradecanoyl-CoA + Acetyl-CoA <=> CoA + 3-Oxopalmitoyl-CoA (R03991, EC 2.3.1.16). Catalysed by acetyl-CoA acyltransferase 2: yip2 (114340791); acetyl-CoA acyltransferase: Mtpbeta (114324647).
(5) Tetradecanoyl-CoA => trans-Tetradec-2-enoyl-CoA. Tetradecanoyl-CoA + FAD <=> trans-Tetradec-2-enoyl-CoA + FADH2 (R03990, EC 1.3.3.6, 1.3.8.7, 1.3.8.9). Catalysed by acyl-CoA oxidase: 114326498, 114328776, 114328777, ACOX1; acyl-CoA dehydrogenase: Mcad; very long chain acyl-CoA dehydrogenase: Acadvl.
(6) trans-Tetradec-2-enoyl-CoA <=> (S)-3-Hydroxytetradecanoyl-CoA. (S)-3-Hydroxytetradecanoyl-CoA <=> trans-Tetradec-2-enoyl-CoA + H2O (R04740, EC 4.2.1.17). Catalysed by enoyl-CoA hydratase: Echs1; enoyl-CoA hydratase / long-chain 3-hydroxyacyl-CoA dehydrogenase: Mtpalpha.
(7) (S)-3-Hydroxytetradecanoyl-CoA <=> 3-Oxotetradecanoyl-CoA. (S)-3-Hydroxytetradecanoyl-CoA + NAD+ <=> 3-Oxotetradecanoyl-CoA + NADH (R04739, EC 1.1.1.211, 1.1.1.35). Catalysed by 3-hydroxyacyl-CoA dehydrogenase: 114330728, 126879232; enoyl-CoA hydratase / long-chain 3-hydroxyacyl-CoA dehydrogenase: Mtpalpha.
(8) 3-Oxotetradecanoyl-CoA <=> Lauroyl-CoA + Acetyl-CoA. Lauroyl-CoA + Acetyl-CoA <=> CoA + 3-Oxotetradecanoyl-CoA (R03858, EC 2.3.1.16). Catalysed by acetyl-CoA acyltransferase 2: yip2; acetyl-CoA acyltransferase: Mtpbeta.
(9) Lauroyl-CoA => 2-trans-Dodecenoyl-CoA. Lauroyl-CoA + FAD <=> 2-trans-Dodecenoyl-CoA + FADH2 (R03857, EC 1.3.3.6, 1.3.8.7). Catalysed by acyl-CoA oxidase: 114326498, 114328776, 114328777, ACOX1; acyl-CoA dehydrogenase: Mcad.
(10) 2-trans-Dodecenoyl-CoA <=> (S)-3-Hydroxydodecanoyl-CoA. (S)-3-Hydroxydodecanoyl-CoA <=> 2-trans-Dodecenoyl-CoA + H2O (R04170, EC 4.2.1.17). Catalysed by enoyl-CoA hydratase: Echs1; enoyl-CoA hydratase / long-chain 3-hydroxyacyl-CoA dehydrogenase: Mtpalpha.
(11) (S)-3-Hydroxydodecanoyl-CoA <=> 3-Oxododecanoyl-CoA. (S)-3-Hydroxydodecanoyl-CoA + NAD+ <=> 3-Oxododecanoyl-CoA + NADH + H+ (R04741, EC 1.1.1.211, 1.1.1.35). Catalysed by 3-hydroxyacyl-CoA dehydrogenase: 114330728, 126879232; enoyl-CoA hydratase / long-chain 3-hydroxyacyl-CoA dehydrogenase: Mtpalpha.
(12) 3-Oxododecanoyl-CoA <=> Decanoyl-CoA + Acetyl-CoA. Decanoyl-CoA + Acetyl-CoA <=> CoA + 3-Oxododecanoyl-CoA (R04742, EC 2.3.1.16). Catalysed by acetyl-CoA acyltransferase 2: yip2; acetyl-CoA acyltransferase: Mtpbeta.
(13) Decanoyl-CoA => trans-Dec-2-enoyl-CoA. Decanoyl-CoA + FAD <=> trans-Dec-2-enoyl-CoA + FADH2 (R04754, EC 1.3.3.6, 1.3.8.7). Catalysed by acyl-CoA oxidase: 114326498, 114328776, 114328777, ACOX1; acyl-CoA dehydrogenase: Mcad.
(14) trans-Dec-2-enoyl-CoA <=> (S)-Hydroxydecanoyl-CoA. (S)-Hydroxydecanoyl-CoA <=> trans-Dec-2-enoyl-CoA + H2O (R04744, EC 4.2.1.17). Catalysed by enoyl-CoA hydratase: Echs1; enoyl-CoA hydratase / long-chain 3-hydroxyacyl-CoA dehydrogenase: Mtpalpha.
(15) (S)-Hydroxydecanoyl-CoA <=> 3-Oxodecanoyl-CoA. (S)-Hydroxydecanoyl-CoA + NAD+ <=> 3-Oxodecanoyl-CoA + NADH + H+ (R04743, EC 1.1.1.211, 1.1.1.35). Catalysed by 3-hydroxyacyl-CoA dehydrogenase: 114330728, 126879232; enoyl-CoA hydratase / long-chain 3-hydroxyacyl-CoA dehydrogenase: Mtpalpha.
(16) 3-Oxodecanoyl-CoA <=> Octanoyl-CoA + Acetyl-CoA. Octanoyl-CoA + Acetyl-CoA <=> CoA + 3-Oxodecanoyl-CoA (R03778, EC 2.3.1.16). Catalysed by acetyl-CoA acyltransferase 2: yip2; acetyl-CoA acyltransferase: Mtpbeta.
(17) Octanoyl-CoA => trans-Oct-2-enoyl-CoA. Octanoyl-CoA + FAD <=> trans-Oct-2-enoyl-CoA + FADH2 (R03777, EC 1.3.3.6, 1.3.8.7). Catalysed by acyl-CoA oxidase: 114326498, 114328776, 114328777, ACOX1; acyl-CoA dehydrogenase: Mcad.
(18) trans-Oct-2-enoyl-CoA <=> (S)-3-Hydroxyoctanoyl-CoA. (S)-3-Hydroxyoctanoyl-CoA <=> trans-Oct-2-enoyl-CoA + H2O (R04746, EC 4.2.1.17). Catalysed by enoyl-CoA hydratase: Echs1; enoyl-CoA hydratase / long-chain 3-hydroxyacyl-CoA dehydrogenase: Mtpalpha.
(19) (S)-3-Hydroxyoctanoyl-CoA <=> 3-Oxooctanoyl-CoA. (S)-3-Hydroxyoctanoyl-CoA + NAD+ <=> 3-Oxooctanoyl-CoA + NADH + H+ (R04745, EC 1.1.1.211, 1.1.1.35). Catalysed by 3-hydroxyacyl-CoA dehydrogenase: 114330728, 126879232; enoyl-CoA hydratase / long-chain 3-hydroxyacyl-CoA dehydrogenase: Mtpalpha.
(20) 3-Oxooctanoyl-CoA <=> Hexanoyl-CoA + Acetyl-CoA. Hexanoyl-CoA + Acetyl-CoA <=> CoA + 3-Oxooctanoyl-CoA (R04747, EC 2.3.1.16). Catalysed by acetyl-CoA acyltransferase 2: yip2; acetyl-CoA acyltransferase: Mtpbeta.
(21) Hexanoyl-CoA => trans-Hex-2-enoyl-CoA. Hexanoyl-CoA + FAD <=> trans-Hex-2-enoyl-CoA + FADH2 (R04751, EC 1.3.3.6, 1.3.8.1, 1.3.8.5, 1.3.8.7). Catalysed by acyl-CoA oxidase: 114326498, 114328776, 114328777, ACOX1; butyryl-CoA dehydrogenase: 114337222, Arc42 (126880001); acyl-CoA dehydrogenase: Mcad; short-chain 2-methylacyl-CoA dehydrogenase: 126884904, 126888455.
(22) trans-Hex-2-enoyl-CoA <=> (S)-Hydroxyhexanoyl-CoA. (S)-Hydroxyhexanoyl-CoA <=> trans-Hex-2-enoyl-CoA + H2O (R04749, EC 4.2.1.17). Catalysed by enoyl-CoA hydratase: Echs1; enoyl-CoA hydratase / long-chain 3-hydroxyacyl-CoA dehydrogenase: Mtpalpha.
(23) (S)-Hydroxyhexanoyl-CoA <=> 3-Oxohexanoyl-CoA. (S)-Hydroxyhexanoyl-CoA + NAD+ <=> 3-Oxohexanoyl-CoA + NADH + H+ (R04748, EC 1.1.1.211, 1.1.1.35). Catalysed by 3-hydroxyacyl-CoA dehydrogenase: 114330728, 126879232; enoyl-CoA hydratase / long-chain 3-hydroxyacyl-CoA dehydrogenase: Mtpalpha.
(24) 3-Oxohexanoyl-CoA <=> Butanoyl-CoA + Acetyl-CoA. Acetyl-CoA + Butanoyl-CoA <=> CoA + 3-Oxohexanoyl-CoA (R01177, EC 2.3.1.16, 2.3.1.9). Catalysed by acetyl-CoA C-acetyltransferase: 114326613, 114326614, Acat1 (126890599); acetyl-CoA acyltransferase 2: yip2; acetyl-CoA acyltransferase: Mtpbeta.
(25) Butanoyl-CoA => Crotonoyl-CoA. Butanoyl-CoA + FAD <=> FADH2 + Crotonoyl-CoA (R01175, EC 1.3.3.6, 1.3.8.1, 1.3.8.7). Catalysed by acyl-CoA oxidase: 114326498, 114328776, 114328777, ACOX1; butyryl-CoA dehydrogenase: 114337222, Arc42; acyl-CoA dehydrogenase: Mcad; short-chain 2-methylacyl-CoA dehydrogenase: 126884904, 126888455.
(26) Crotonoyl-CoA <=> (S)-3-Hydroxybutanoyl-CoA. (S)-3-Hydroxybutanoyl-CoA <=> Crotonoyl-CoA + H2O (R03026, EC 4.2.1.17). Catalysed by enoyl-CoA hydratase: Echs1; enoyl-CoA hydratase / long-chain 3-hydroxyacyl-CoA dehydrogenase: Mtpalpha.
(27) (S)-3-Hydroxybutanoyl-CoA <=> Acetoacetyl-CoA. (S)-3-Hydroxybutanoyl-CoA + NAD+ <=> Acetoacetyl-CoA + NADH + H+ (R01975, EC 1.1.1.35). Catalysed by 3-hydroxyacyl-CoA dehydrogenase: 114330728, 126879232.
(28) Acetoacetyl-CoA <=> Acetyl-CoA. 2 Acetyl-CoA <=> CoA + Acetoacetyl-CoA (R00238, EC 2.3.1.16, 2.3.1.9). Catalysed by acetyl-CoA C-acetyltransferase: 114326613, 114326614, Acat1; acetyl-CoA acyltransferase 2: yip2; acetyl-CoA acyltransferase: Mtpbeta.

Further reactions
  Hexadecanoic acid <=> Palmitoyl-CoA. ATP + Hexadecanoic acid + CoA <=> AMP + Palmitoyl-CoA + Diphosphate (R01280, EC 6.2.1.3). Catalysed by long-chain-fatty-acid---CoA ligase: 114333162, Acsl (126891622), 126891623; long-chain-fatty-acid---CoA ligase: 114329120.
  L-Palmitoylcarnitine => Palmitoyl-CoA. Palmitoyl-CoA + L-Carnitine <=> CoA + L-Palmitoylcarnitine (R01923, EC 2.3.1.21). Catalysed by carnitine O-palmitoyltransferase 1, liver isoform: whd (114339714); carnitine O-palmitoyltransferase 2: CPT2 (114337383).
  Glutaryl-CoA => Crotonoyl-CoA. Glutaryl-CoA + FAD <=> FADH2 + Crotonoyl-CoA + CO2 (R02487, EC 1.3.8.6). Catalysed by glutaryl-CoA dehydrogenase: 126889884.
  cis,cis-3,6-Dodecadienoyl-CoA <=> trans,cis-Lauro-2,6-dienoyl-CoA (R04756, EC 5.3.3.8). Catalysed by Delta3-Delta2-enoyl-CoA isomerase: 114332951; Delta3-Delta2-enoyl-CoA isomerase: 126889700.
  Primary alcohol <=> Aldehyde. Primary alcohol + NAD+ <=> Aldehyde + NADH + H+ (R00623, EC 1.1.1.1). Catalysed by S-(hydroxymethyl)glutathione dehydrogenase / alcohol dehydrogenase: Fdh (114328939).
  Aldehyde <=> Fatty acid. Aldehyde + NAD+ + H2O <=> Fatty acid + NADH + H+ (R00631, EC 1.2.1.3). Catalysed by aldehyde dehydrogenase (NAD+): 114327925, 126888229; aldehyde dehydrogenase family 7 member A1: Aldh7A1 (114326553).

This pathway is Fatty acid degradation - Diabrotica virgifera virgifera (western corn rootworm).
KEGG pathway dvv00071
Class: Metabolism > Lipid metabolism

Modules complete in this genome
  beta-Oxidation, acyl-CoA synthesis (M00086)
  beta-Oxidation (M00087)
